EMBL GEMs Thermoflavimicrobium dichotomicum DSM 44778: Methylglyoxal Metabolism
Organism: Thermoflavimicrobium dichotomicum DSM 44778
4 reactions and 7 genes.
The model file names no subsystems; reactions are grouped by the subsystem or pathway that their identifiers have in BiGG, VMH, KEGG or MetaCyc, so a group may be only a fragment of its pathway.

1. Methylglyoxal synthase (MGSA), EC 4.2.3.3
   Dihydroxyacetone phosphate → Methylglyoxal + Phosphate  (cytosol)
   Genes: WP_093230291.1 or WP_093230850.1 (can also be spontaneous)

2. Aldose reductase (methylglyoxal) (ALR2), EC 1.1.1.-
   H+ + Methylglyoxal + NADPH → Acetol + NADP+  (cytosol)
   Genes: WP_093230955.1

3. Lactoylglutathione lyase (LGTHL), EC 4.4.1.5
   Reduced glutathione + Methylglyoxal → (R)-S-Lactoylglutathione  (cytosol)
   Genes: WP_093227113.1 or WP_093228471.1

4. Hydroxyacylglutathione hydrolase (GLYOX), EC 3.1.2.6
   H2O + (R)-S-Lactoylglutathione → Reduced glutathione + H+ + D-Lactate  (cytosol)
   Genes: WP_093228773.1 or WP_093231083.1

Genes: WP_093230955.1, WP_093228773.1, WP_093231083.1, WP_093227113.1, WP_093228471.1, WP_093230291.1, WP_093230850.1